Organism: Solanum lycopersicum
Source: MapMan bin assignment (MapMan store resource 539)

Genes assigned to this bin (3):
- MPK2 (mitogen-activated protein kinase 2)
- MPK3 (mitogen-activated protein kinase 3)
- mpka1;1 (Mitogen-activated protein kinase)

MapMan bin: Multi-process regulation > YDA-MAPK signalling module > MAPK kinase (MPK3/6)
Identifier: 27.14.3
Parent bin: Multi-process regulation > YDA-MAPK signalling module
